Organism: Vibrio ziniensis. Proteins placed by automatic annotation (unreviewed entries).

Sub-pathway: L-cysteine from L-serine
Step 1 of 2: serine O-acetyltransferase (EC 2.3.1.30). Genes: cysE (G5S32_01120, A0A6G7CF13)
  L-serine + acetyl-CoA = O-acetyl-L-serine + CoA [RHEA:24560]
Step 2 of 2: cysteine synthase (EC 2.5.1.47). Genes: cysK (G5S32_03980, A0A6G7CGI5), cysM (G5S32_12235, A0A6G7CKR6)
  O-acetyl-L-serine + hydrogen sulfide = L-cysteine + acetate [RHEA:14829]

Pathway: L-cysteine biosynthesis (amino-acid biosynthesis) in Vibrio ziniensis.
